Isopentenyl diphosphate biosynthesis via DXP pathway in Cellulomonas fimi

Class: Isoprenoid biosynthesis. Proteins placed by automatic annotation (unreviewed entries).

Sub-pathway: isopentenyl diphosphate from 1-deoxy-D-xylulose 5-phosphate
Step 1 of 6: 1-deoxy-D-xylulose-5-phosphate reductoisomerase (EC 1.1.1.267). Genes: dxr (HIR71_04925, A0A7Y0LWM2)
  2-C-methyl-D-erythritol 4-phosphate + NADP(+) = 1-deoxy-D-xylulose 5-phosphate + NADPH + H(+) [RHEA:13717]
Step 2 of 6: 2-C-methyl-D-erythritol 4-phosphate cytidylyltransferase (EC 2.7.7.60). Genes: ispD (HIR71_08885, A0A7Y0QII6)
  2-C-methyl-D-erythritol 4-phosphate + CTP + H(+) = 4-CDP-2-C-methyl-D-erythritol + diphosphate [RHEA:13429]
Step 3 of 6: 4-(cytidine 5'-diphospho)-2-C-methyl-D-erythritol kinase (EC 2.7.1.148). Genes: ispE (HIR71_10515, A0A7Y0LZ98)
  4-CDP-2-C-methyl-D-erythritol + ATP = 4-CDP-2-C-methyl-D-erythritol 2-phosphate + ADP + H(+) [RHEA:18437]
Step 4 of 6: 2-C-methyl-D-erythritol 2,4-cyclodiphosphate synthase (EC 4.6.1.12). Genes: ispF (HIR71_08880, A0A7Y0QGP0)
  4-CDP-2-C-methyl-D-erythritol 2-phosphate = 2-C-methyl-D-erythritol 2,4-cyclic diphosphate + CMP [RHEA:23864]
Step 5 of 6: (E)-4-hydroxy-3-methylbut-2-enyl-diphosphate synthase (flavodoxin) (EC 1.17.7.3). Genes: ispG (HIR71_04875, A0A7Y0QHV7)
  (2E)-4-hydroxy-3-methylbut-2-enyl diphosphate + oxidized [flavodoxin] + H2O + 2 H(+) = 2-C-methyl-D-erythritol 2,4-cyclic diphosphate + reduced [flavodoxin] [RHEA:43604]
Step 6 of 6: 4-hydroxy-3-methylbut-2-enyl diphosphate reductase (EC 1.17.7.4). Genes: ispH (HIR71_06400, A0A7Y0LXG8)
  dimethylallyl diphosphate + 2 oxidized [2Fe-2S]-[ferredoxin] + H2O = (2E)-4-hydroxy-3-methylbut-2-enyl diphosphate + 2 reduced [2Fe-2S]-[ferredoxin] + 2 H(+) [RHEA:24825]
  isopentenyl diphosphate + 2 oxidized [2Fe-2S]-[ferredoxin] + H2O = (2E)-4-hydroxy-3-methylbut-2-enyl diphosphate + 2 reduced [2Fe-2S]-[ferredoxin] + 2 H(+) [RHEA:24488]
